# DNA replication - Periweissella cryptocerci
KEGG pathway wei03030
Organism: Periweissella cryptocerci (Prokaryotes > Bacteria > Bacilli > Periweissella)
Derived from the reference map by orthology, which does not show that the pathway is active here.
Only part of this genome's gene assignments is listed here.
Class: Genetic Information Processing > Replication and repair

A complex network of interacting proteins and enzymes is required for DNA replication. Generally, DNA replication follows a multistep enzymatic pathway. At the DNA replication fork, a DNA helicase (DnaB or MCM complex) precedes the DNA synthetic machinery and unwinds the duplex parental DNA in cooperation with the SSB or RPA. On the leading strand, replication occurs continuously in a 5 to 3 direction, whereas on the lagging strand, DNA replication occurs discontinuously by synthesis and joining of short Okazaki fragments. In prokaryotes, the leading strand replication apparatus consists of a DNA polymerase (pol III core), a sliding clamp (beta), and a clamp loader (gamma delta complex). The DNA primase (DnaG) is needed to form RNA primers. Normally, during replication of the lagging-strand DNA template, an RNA primer is removed either by an RNase H or by the 5 to 3 exonuclease activity of DNA pol I, and the DNA ligase joins the Okazaki fragments. In eukaryotes, three DNA polymerases (alpha, delta, and epsilon) have been identified. DNA primase forms a permanent complex with DNA polymerase alpha. PCNA and RFC function as a clamp and a clamp loader. FEN 1 and RNase H1 remove the RNA from the Okazaki fragments and DNA ligase I joins the DNA.

Genes:
ligA (EQG49_08950): NAD-dependent DNA ligase LigA [K01972; EC 6.5.1.2]
dnaB (EQG49_07110): replicative DNA helicase [K02314; EC 5.6.2.3]
EQG49_00070: DNA primase [K02316; EC 2.7.7.101]
polA (EQG49_01850): DNA polymerase I [K02335; EC 2.7.7.7]
dnaE (EQG49_11395): DNA polymerase III subunit alpha [K02337; EC 2.7.7.7]
dnaN (EQG49_07200): DNA polymerase III subunit beta [K02338; EC 2.7.7.7]
holA (EQG49_11360): DNA polymerase III subunit delta [K02340; EC 2.7.7.7]
holB (EQG49_08825): DNA polymerase III subunit delta' [K02341; EC 2.7.7.7]
EQG49_03700: exonuclease [K02342; EC 2.7.7.7]
EQG49_10010: hypothetical protein [K02342; EC 2.7.7.7]
dnaX (EQG49_04665): DNA polymerase III subunit gamma/tau [K02343; EC 2.7.7.7]
EQG49_00340: single-stranded DNA-binding protein [K03111]
ssb (EQG49_02460): single-stranded DNA-binding protein [K03111]
ssb (EQG49_07130): single-stranded DNA-binding protein [K03111]
ssb (EQG49_11105): single-stranded DNA-binding protein [K03111]
EQG49_12350: ribonuclease HI family protein [K03469; EC 3.1.26.4]
EQG49_13180: ribonuclease HII [K03470; EC 3.1.26.4]
EQG49_11425: ribonuclease HIII [K03471; EC 3.1.26.4]
EQG49_02185: PolC-type DNA polymerase III [K03763; EC 2.7.7.7]
